Os09g0533300
Organism: Oryza sativa Japonica Group

Receptors in cell-cell communication lists:
Os01g0846300 (Probable protein phosphatase 2C 9): listed by PlantPhoneDB; from orthologs
Os05g0457200 (Probable protein phosphatase 2C 49): listed by PlantPhoneDB; from orthologs
PP2C30 (Probable protein phosphatase 2C 30): listed by PlantPhoneDB; from orthologs